# MAPK signaling pathway - fly - Brachyistius frenatus (kelp perch)
KEGG pathway bfre04013
Organism: Brachyistius frenatus (kelp perch) (Eukaryotes > Animals > Fishes > other Teleostei)
The steps and any description are KEGG's general ones. This genome's genes are matched to them by orthology.
Class: Environmental Information Processing > Signal transduction

Interactions and regulation (reference wiring, genes placed by orthology):
  Key: -> activation, -| inhibition, => induced expression, =| repressed expression, --- binding, -+- dissociation, ..> indirect effect, -/- lost interaction, ... state change.
  egfra/138637040 [EGFR] -> shc1
  shc1 -> sos2/138634841 [SOS]
  sos2/138634841 [SOS] -> kras/138622380 [KRAS]
  kras/138622380 [KRAS] -> braf
  braf phosphorylates map2k1
  map2k1 phosphorylates mapk1/mapk3
  mapk1/mapk3 -| cica/cicb; tle2a group (tle2a, tle2b, tle3b, tle3a, 138621419 [GRO], 138626329 [GRO]); etv7/etv6 (phosphorylation)
  mapk1/mapk3 phosphorylates ets1
  ets1 => prox1a/prox3/138619812 [PROX1]
  tle2a group =| nr2e1
  cica/cicb =| nr2e1
  etv7/etv6 =| prox1a/prox3/138619812 [PROX1]
  rasa1a -| kras/138622380 [KRAS]
  ptpn11b/ptpn11a -> grb2b
  grb2b -> sos2/138634841 [SOS]
  spry2 -| grb2b
  spry2 -> rasa3
  rasa3 -| kras/138622380 [KRAS]
  ppp2cab/138620116 [PPP2C]/138637088 [PPP2C] dephosphorylates ksr2 and braf
  cnksr2a/138619977 [CNKSR2]/138631448 [CNKSR2] -> braf
  cnksr2a/138619977 [CNKSR2]/138631448 [CNKSR2] --- samd12 group (samd12, samd10a, samd10b, 138635822 [SAMD10_12])
  ipo7 -> mapk1/mapk3
  xpo1a/xpo1b -| etv7/etv6
  siah1 --- tbl1x/tbl1xr1b/138614540 [TBL1]
  siah1 -> ube2d2 group (ube2d2, ube2d4, 138617690 [UBE2D], 138628607 [UBE2D], 138633350 [UBE2D])
  frk phosphorylates dok2
  src/138616631 [SRC] phosphorylates dok2
  tec phosphorylates dok2
  rreb1a -| jun/june/138635677 [JUN]
  jun/june/138635677 [JUN] => bmp4; pfn2b/pfn2a/138614461 [PFN]; dusp10
  dusp10 -| mapk10 group (mapk10, mapk8a, mapk8b, mapk9) (dephosphorylation)
  mapk10 group phosphorylates jun/june/138635677 [JUN]
  mapk10 group -| etv7/etv6 (phosphorylation)
  etv7/etv6 =| bmp4; pfn2b/pfn2a/138614461 [PFN]; dusp10
  rac1b/138616818 [RAC1] -> map3k9
  map3k9 phosphorylates map2k7
  map2k7 phosphorylates mapk10 group
  ppm1ba/ppm1bb -| map3k9; map3k7/138635801 [MAP3K7] (dephosphorylation)
  map3k7/138635801 [MAP3K7] phosphorylates map2k7 and map2k4b/map2k4a
  map2k4b/map2k4a phosphorylates mapk10 group
  strn4 group (strn4, strn3, 138616074 [STRN1_3_4], 138629885 [STRN1_3_4]) --- mapk10 group; map2k7; jun/june/138635677 [JUN]
  cyld group (cyld, cyld3, cyld2, cyldl) -> traf6
  traf6 --- map3k7/138635801 [MAP3K7]
  tab2 --- traf6; map3k7/138635801 [MAP3K7]
  bmp4 -> bmpr1ba/bmpr1bb
  bmpr1ba/bmpr1bb ..> mapk14a group (mapk14a, mapk13, mapk12b, mapk11, mapk12a, mapk14b, 138618378 [P38])
  mapk14a group phosphorylates atf2 and mef2aa
  mapk14a group => tbx2b/138622022 [TBX2] (indirect effect)
  atf2 => duox
  mef2aa => sod2

Genes:
  ets1 (138629256): C-ets-1 [K02678]
  sos2 (138632259): son of sevenless [K03099]
  138634841: son of sevenless [K03099]
  traf6 (138624874): (RefSeq) TNF receptor-associated factor 6 [K03175; EC 2.3.2.27]
  etv7 (138614142): ETS translocation variant 6/7 [K03211]
  etv6 (138621782): ETS translocation variant 6/7 [K03211]
  rasa1a (138621663): Ras GTPase-activating protein 1 [K04352]
  egfra (138617336): epidermal growth factor receptor [K04361; EC 2.7.10.1]
  138637040: epidermal growth factor receptor [K04361; EC 2.7.10.1]
  grb2b (138622439): (RefSeq) growth factor receptor-bound protein 2b [K04364]
  braf (138631289): B-Raf proto-oncogene serine/threonine-protein kinase [K04365; EC 2.7.11.1]
  map2k1 (138626580): mitogen-activated protein kinase kinase 1 [K04368; EC 2.7.12.2]
  mapk1 (138625206): mitogen-activated protein kinase 1/3 [K04371; EC 2.7.11.24]
  mapk3 (138627605): mitogen-activated protein kinase 1/3 [K04371; EC 2.7.11.24]
  138620116: serine/threonine-protein phosphatase 2A catalytic subunit alpha isoform-like [K04382; EC 3.1.3.16]
  ppp2cab (138632204): (RefSeq) serine/threonine-protein phosphatase 2A catalytic subunit alpha isoform [K04382; EC 3.1.3.16]
  138637088: serine/threonine-protein phosphatase 2A catalytic subunit beta isoform [K04382; EC 3.1.3.16]
  138616818: ras-related C3 botulinum toxin substrate 1 [K04392]
  rac1b (138623321): (RefSeq) ras-related C3 botulinum toxin substrate 1b [K04392]
  tab2 (138625097): TAK1-binding protein 2 [K04404]
  map3k9 (138632237): mitogen-activated protein kinase kinase kinase 9 [K04417; EC 2.7.11.25]
  138623987: mitogen-activated protein kinase kinase kinase 5 [K04426; EC 2.7.11.25]
  map3k5 (138630852): mitogen-activated protein kinase kinase kinase 5 [K04426; EC 2.7.11.25]
  map3k7 (138625121): mitogen-activated protein kinase kinase kinase 7 [K04427; EC 2.7.11.25]
  138635801: mitogen-activated protein kinase kinase kinase 7 [K04427; EC 2.7.11.25]
  map3k4 (138616141): mitogen-activated protein kinase kinase kinase 4 [K04428; EC 2.7.11.25]
  map2k4b (138626847): mitogen-activated protein kinase kinase 4 [K04430; EC 2.7.12.2]
  map2k4a (138631262): mitogen-activated protein kinase kinase 4 [K04430; EC 2.7.12.2]
  map2k7 (138620205): mitogen-activated protein kinase kinase 7 [K04431; EC 2.7.12.2]
  mapk10 (138628049): mitogen-activated protein kinase 8/9/10 (c-Jun N-terminal kinase) [K04440; EC 2.7.11.24]
  mapk8a (138632370): mitogen-activated protein kinase 8/9/10 (c-Jun N-terminal kinase) [K04440; EC 2.7.11.24]
  mapk8b (138633257): mitogen-activated protein kinase 8/9/10 (c-Jun N-terminal kinase) [K04440; EC 2.7.11.24]
  mapk9 (138633657): mitogen-activated protein kinase 8/9/10 (c-Jun N-terminal kinase) [K04440; EC 2.7.11.24]
  mapk14a (138615353): p38 MAP kinase [K04441; EC 2.7.11.24]
  mapk13 (138618324): p38 MAP kinase [K04441; EC 2.7.11.24]
  138618378: p38 MAP kinase [K04441; EC 2.7.11.24]
  mapk12b (138621709): p38 MAP kinase [K04441; EC 2.7.11.24]
  mapk11 (138621775): p38 MAP kinase [K04441; EC 2.7.11.24]
  mapk12a (138624765): p38 MAP kinase [K04441; EC 2.7.11.24]
  mapk14b (138627984): p38 MAP kinase [K04441; EC 2.7.11.24]
  jun (138618793): transcription factor AP-1 [K04448]
  june (138634813): transcription factor AP-1 [K04448]
  138635677: transcription factor AP-1 [K04448]
  atf2 (138623213): cyclic AMP-dependent transcription factor ATF-2 [K04450]
  ppm1ba (138617749): protein phosphatase 1B [K04461; EC 3.1.3.16]
  ppm1bb (138629379): protein phosphatase 1B [K04461; EC 3.1.3.16]
  tle2a (138618965): groucho [K04497]
  tle2b (138618969): groucho [K04497]
  138621419: groucho [K04497]
  tle3b (138625010): groucho [K04497]
  138626329: groucho [K04497]
  tle3a (138626568): groucho [K04497]
  siah1 (138631741): (RefSeq) E3 ubiquitin-protein ligase Siah1 isoform X1 [K04506; EC 2.3.2.27]
  138614540: transducin (beta)-like 1 [K04508]
  tbl1x (138623273): transducin (beta)-like 1 [K04508]
  tbl1xr1b (138629037): transducin (beta)-like 1 [K04508]
  sod2 (138633744): superoxide dismutase, Fe-Mn family [K04564; EC 1.15.1.1]
  bmp4 (138625906): bone morphogenetic protein 4 [K04662]
  138616631: proto-oncogene tyrosine-protein kinase Src-like isoform X1 [K05704; EC 2.7.10.2]
  src (138628096): (RefSeq) proto-oncogene tyrosine-protein kinase Src isoform X1 [K05704; EC 2.7.10.2]
  138614461: profilin-1-like [K05759]
  pfn2b (138623018): (RefSeq) profilin-2 isoform X1 [K05759]
  pfn2a (138628995): (RefSeq) profilin 2a isoform X1 [K05759]
  shc1 (138619451): SHC-transforming protein 1 [K06279]
  138617690: ubiquitin-conjugating enzyme E2 D4-like [K06689; EC 2.3.2.23]
  ube2d2 (138619928): (RefSeq) ubiquitin-conjugating enzyme E2 D2 isoform X1 [K06689; EC 2.3.2.23]
  ube2d4 (138621594): (RefSeq) ubiquitin-conjugating enzyme E2 D4 [K06689; EC 2.3.2.23]
  138628607: ubiquitin-conjugating enzyme E2 D2-like isoform X1 [K06689; EC 2.3.2.23]
  138633350: ubiquitin-conjugating enzyme E2 2-like isoform X1 [K06689; EC 2.3.2.23]
  ptpn11b (138618315): tyrosine-protein phosphatase non-receptor type 11 [K07293; EC 3.1.3.48]
  ptpn11a (138622210): tyrosine-protein phosphatase non-receptor type 11 [K07293; EC 3.1.3.48]
  tec (138632421): tyrosine-protein kinase Tec [K07364; EC 2.7.10.2]
  138622380: GTPase KRas [K07827]
  kras (138622845): (RefSeq) GTPase KRas [K07827]
  nr2e1 (138634622): nuclear receptor subfamily 2 group E member 1 [K08545]
  cyld (138616230): (RefSeq) ubiquitin carboxyl-terminal hydrolase CYLD isoform X1 [K08601; EC 3.4.19.12]
  cyld3 (138626385): (RefSeq) ubiquitin carboxyl-terminal hydrolase CYLD [K08601; EC 3.4.19.12]
  cyld2 (138629816): (RefSeq) ubiquitin carboxyl-terminal hydrolase CYLD [K08601; EC 3.4.19.12]
  cyldl (138635577): (RefSeq) ubiquitin carboxyl-terminal hydrolase CYLD isoform X1 [K08601; EC 3.4.19.12]
  frk (138625109): fyn-related kinase [K08892; EC 2.7.10.2]
  mef2aa (138628230): MADS-box transcription enhancer factor 2A [K09260]
  138622022: T-box protein 2 [K10176]
  tbx2b (138635326): T-box protein 2 [K10176]
  rasa3 (138620507): Ras GTPase-activating protein 3 [K12380]
  duox (138626459): (RefSeq) dual oxidase 2 [K13411; EC 1.6.3.1, 1.11.1.-]
  bmpr1ba (138621397): bone morphogenetic protein receptor type-1B [K13578; EC 2.7.11.30]
  bmpr1bb (138629842): bone morphogenetic protein receptor type-1B [K13578; EC 2.7.11.30]
  xpo1a (138635965): exportin-1 [K14290]
  xpo1b (138637061): exportin-1 [K14290]
  spry2 (138620707): protein sprouty homolog 2 [K17383]
  cnksr2a (138619750): connector enhancer of kinase suppressor of Ras 2 [K17536]
  138619977: connector enhancer of kinase suppressor of Ras 2 [K17536]
  138631448: connector enhancer of kinase suppressor of Ras 2 [K17536]
  138616074: striatin 1/3/4 [K17608]
  strn4 (138625470): striatin 1/3/4 [K17608]
  138629885: striatin 1/3/4 [K17608]
  strn3 (138632281): striatin 1/3/4 [K17608]
  ksr2 (138631439): kinase suppressor of Ras 2 [K18529; EC 2.7.11.1]
  rreb1a (138636092): ras-responsive element-binding protein 1 [K20210]
  138619812: prospero homeobox 1 [K20211]
  prox1a (138620751): prospero homeobox 1 [K20211]
  prox3 (138631790): prospero homeobox 1 [K20211]
  dusp10 (138631906): dual specificity protein phosphatase 10 [K20216; EC 3.1.3.16, 3.1.3.48]
  ipo7 (138618008): importin-7 [K20223]
  cica (138614739): capicua transcriptional repressor [K20225]
  cicb (138619270): capicua transcriptional repressor [K20225]
  dok2 (138614543): docking protein 2 [K20234]
  samd12 (138617415): sterile alpha motif domain-containing protein 10/12 [K28209]
  samd10a (138624184): sterile alpha motif domain-containing protein 10/12 [K28209]
  138635822: sterile alpha motif domain-containing protein 10/12 [K28209]
  samd10b (138636774): sterile alpha motif domain-containing protein 10/12 [K28209]
